One subsystem of Chaetoceros_gracilis_photo (zimmermann-kogadeeva-group/Practical_Metabolic_modelling), a genome-scale metabolic model of Chaetoceros neogracilis: 6 reactions and 6 genes.
The model file names no subsystems; reactions are grouped by the subsystem or pathway that their identifiers have in BiGG, VMH, KEGG or MetaCyc, so a group may be only a fragment of its pathway.

1. Glutathione reductase, EC 1.8.1.7
   NADH + H+ + Glutathione disulfide, oxidized => NAD+ + 2 Glutathione, reduced  (cytosol)
   Genes: g20185_t1

2. 4-aminobutyrate transaminase, reversible (mitochondrial), EC 2.6.1.19
   4-Aminobutanoate + 2-Oxoglutarate => L-Glutamate + Succinic semialdehyde  (cytosol)
   Genes: g2393_t1

3. Glutamate_cysteine ligase, EC 6.3.2.2
   L-Glutamate + L-Cysteine + ATP => ADP + Phosphate + H+ + Gamma-L-Glutamyl-L-cysteine  (cytosol)
   Genes: g3573_t1

4. Succinate-semialdehyde:NADP+ oxidoreductase Glutamate metabolism / Tyrosine metabolism / Butanoate metabolism EC:1.2.1.16, EC 1.2.1.79
   H2O + NADP+ + Succinic semialdehyde => 2 H+ + NADPH + Succinate  (cytosol)

5. Glutathione oxidoreductase, EC 1.8.1.7
   Glutathione disulfide, oxidized + H+ + NADPH => 2 Glutathione, reduced + NADP+  (cytosol)
   Genes: g20185_t1 or g6146_t1 or g7181_t1 or g8121_t1

6. glutamine tRNA ligase
   L-Glutamine + ATP + tRNA(Gln) => AMP + Diphosphate + L-Glutaminyl-tRNA(Gln)  (cytosol)

Subsystem: Glutamate metabolism